MapMan bin: Photosynthesis > photorespiration > glycerate:glycolate transporter
Species: Arabidopsis thaliana
Database: MapMan bin assignment (PLAZA 5.0)
Identifier: 1.3.8
Parent bin: Photosynthesis > photorespiration

Genes assigned to this bin (1):
- LrgB (uncharacterized protein)
